Urea degradation in Cupriavidus taiwanensis LMG 19424

Class: Nitrogen metabolism. Proteins placed by automatic annotation (unreviewed entries).

Sub-pathway: CO(2) and NH(3) from urea (urease route)
Step 1 of 1: urease (EC 3.5.1.5). Genes: ureC (RALTA_A1069, B3R402)
  urea + 2 H2O + H(+) = hydrogencarbonate + 2 NH4(+) [RHEA:20557]
